Target: C17orf78
Organism: Homo sapiens
Evidence: text mining, prediction, high-throughput screens or automatic expansion of pathway diagrams; not curated as such by hand
Identifier: Q8N4C9
Protein name: Uncharacterized protein C17orf78

Text-mined or predicted regulation:
Transcription factors without a cited paper, each regulates transcription of C17orf78: CEBPA, GATA3, STAT1 [PAZAR, DoRothEA confidence D]; CTCF [ENCODE-proximal]

Intercellular roles and location: transmembrane, transmembrane predicted